Threonine and Lysine Metabolism in Microbulbifer marinus CGMCC 1 10657
Subsystem of EMBL GEMs Microbulbifer marinus CGMCC 1 10657, a genome-scale metabolic model of Microbulbifer marinus CGMCC 1 10657. It holds 12 reactions and 15 genes.
The model file names no subsystems; reactions are grouped by the subsystem or pathway that their identifiers have in BiGG, VMH, KEGG or MetaCyc, so a group may be only a fragment of its pathway.

1. Aspartate-semialdehyde dehydrogenase (ASAD), EC 1.2.1.11
   L-Aspartate 4-semialdehyde + NADP+ + Phosphate ⇌ 4-Phospho-L-aspartate + H+ + NADPH  (cytosol)
   Genes: WP_091385949.1 or WP_091385951.1

2. Aspartate kinase (ASPK), EC 2.7.2.4
   L-Aspartate + ATP ⇌ 4-Phospho-L-aspartate + ADP  (cytosol)
   Genes: WP_091390926.1 or WP_091391204.1

3. L-allo-threonine dehydrogenase (ATHRDHr), EC 1.1.1.381
   L-Allo-threonine + NADP+ ⇌ L-2-Amino-3-oxobutanoate + H+ + NADPH  (cytosol)
   Genes: WP_091387116.1

4. Dihydrodipicolinate synthase (DHDPS)
   L-Aspartate 4-semialdehyde + Pyruvate → 2,3-Dihydrodipicolinate + H+ + 2 H2O  (cytosol)
   Genes: WP_091389692.1

5. Dihydrodipicolinate reductase (NADPH) (DHDPRy), EC 1.3.1.26
   2,3-Dihydrodipicolinate + H+ + NADPH → NADP+ + 2,3,4,5-Tetrahydrodipicolinate  (cytosol)
   Genes: WP_091386763.1

6. Tetrahydrodipicolinate succinylase (THDPS), EC 2.3.1.117
   H2O + Succinyl-CoA + 2,3,4,5-Tetrahydrodipicolinate → CoA + N-Succinyl-2-L-amino-6-oxoheptanedioate  (cytosol)
   Genes: WP_091385754.1

7. Succinyldiaminopimelate transaminase (SDPTA), EC 2.6.1.17
   2-Oxoglutarate + N-Succinyl-LL-2,6-diaminoheptanedioate ⇌ L-Glutamate + N-Succinyl-2-L-amino-6-oxoheptanedioate  (cytosol)
   Genes: WP_091385750.1

8. Succinyl-diaminopimelate desuccinylase (SDPDS), EC 3.5.1.18
   H2O + N-Succinyl-LL-2,6-diaminoheptanedioate → LL-2,6-Diaminoheptanedioate + Succinate  (cytosol)
   Genes: WP_091385756.1 or WP_091390914.1

9. Diaminopimelate epimerase (DAPE), EC 5.1.1.7
   LL-2,6-Diaminoheptanedioate ⇌ Meso-2,6-Diaminoheptanedioate  (cytosol)
   Genes: WP_091388363.1

10. Diaminopimelate decarboxylase (DAPDC), EC 4.1.1.20
   Meso-2,6-Diaminoheptanedioate + H+ → CO2 + L-Lysine  (cytosol)
   Genes: WP_091388365.1

11. Lysine decarboxylase (LYSDC), EC 4.1.1.18
   H+ + L-Lysine → 1,5-Diaminopentane + CO2  (cytosol)
   Genes: WP_091386402.1

12. Threonine synthase (THRS), EC 4.2.3.1
   H2O + O-Phospho-L-homoserine → Phosphate + L-Threonine  (cytosol)
   Genes: WP_091385686.1

Genes: WP_091385949.1, WP_091385951.1, WP_091390926.1, WP_091391204.1, WP_091387116.1, WP_091388365.1, WP_091388363.1, WP_091386763.1, WP_091389692.1, WP_091386402.1, WP_091385756.1, WP_091390914.1, WP_091385750.1, WP_091385754.1, WP_091385686.1